SRR22360834_bin.10 (ParkinsonLab/Chicken_microbiome): PWY-8187
Organism: Candidatus Heritagella intestinalis
6 reactions and 1 gene.

- NAD + trans-4-Hydroxy-L-proline → 2 H+ + NADH + 3-Hydroxy-L-1-pyrroline-5-carboxylate in the cytosol. trans-4-Hydroxy-L-proline:NAD+ 5-oxidoreductase (EC 1.5.1.2), encoded by k141_82395_662_3.
- NADP + trans-4-Hydroxy-L-proline → 2 H+ + NADPH + 3-Hydroxy-L-1-pyrroline-5-carboxylate in the cytosol. trans-4-Hydroxy-L-proline:NADP+ 5-oxidoreductase (EC 1.5.1.2), encoded by k141_82395_662_3.
- L-Glutamate5-semialdehyde → H2O + H+ + 1-Pyrroline-5-carboxylate in the cytosol. L-glutamate 5-semialdehyde dehydratase (spontaneous), no gene assigned.
- 2 H+ + NADH + 1-Pyrroline-5-carboxylate → NAD + L-Proline in the cytosol. L-Proline:NAD+ 5-oxidoreductase (EC 1.5.1.2), encoded by k141_82395_662_3.
- L-Proline + Ubiquinone-8 → H+ + 1-Pyrroline-5-carboxylate + Ubiquinol-8 in the cytosol. proline oxidase (EC 1.5.1.2), encoded by k141_82395_662_3.
- 2 H+ + NADPH + 1-Pyrroline-5-carboxylate → NADP + L-Proline in the cytosol. L-Proline:NADP+ 5-oxidoreductase (EC 1.5.1.2), encoded by k141_82395_662_3.